Protoporphyrin-IX biosynthesis in Danionella cerebrum

Class: Porphyrin-containing compound metabolism. Proteins placed by automatic annotation (unreviewed entries).

Sub-pathway: 5-aminolevulinate from glycine
Step 1 of 1: 5-aminolevulinate synthase (EC 2.3.1.37). Genes: DNTS_000065 (A0A553PXC2), DNTS_018584 (A0A553Q9J0)
  succinyl-CoA + glycine + H(+) = 5-aminolevulinate + CO2 + CoA [RHEA:12921]

Sub-pathway: coproporphyrinogen-III from 5-aminolevulinate
Step 1 of 4: porphobilinogen synthase (EC 4.2.1.24). Genes: DNTS_013489 (A0A553RN09)
  2 5-aminolevulinate = porphobilinogen + 2 H2O + H(+) [RHEA:24064]
Step 2 of 4: hydroxymethylbilane synthase (EC 2.5.1.61). Genes: DNTS_004869 (A0A553NGV4)
  4 porphobilinogen + H2O = hydroxymethylbilane + 4 NH4(+) [RHEA:13185]
Step 3 of 4: uroporphyrinogen-III synthase (EC 4.2.1.75). Genes: DNTS_002229 (A0A553NGS9)
  hydroxymethylbilane = uroporphyrinogen III + H2O [RHEA:18965]
Step 4 of 4: uroporphyrinogen decarboxylase (EC 4.1.1.37). Genes: DNTS_026028 (A0A553Q2G3)
  uroporphyrinogen III + 4 H(+) = coproporphyrinogen III + 4 CO2 [RHEA:19865]
  uroporphyrinogen I + 4 H(+) = coproporphyrinogen I + 4 CO2 [RHEA:31239]

Sub-pathway: protoporphyrinogen-IX from coproporphyrinogen-III (O2 route)
Step 1 of 1: coproporphyrinogen oxidase (EC 1.3.3.3). Genes: DNTS_010021 (A0A553QZ27)
  coproporphyrinogen III + O2 + 2 H(+) = protoporphyrinogen IX + 2 CO2 + 2 H2O [RHEA:18257]

Sub-pathway: protoporphyrin-IX from protoporphyrinogen-IX
Step 1 of 1: protoporphyrinogen oxidase (EC 1.3.3.4). Genes: DNTS_028332 (A0A553RAD1)
  protoporphyrinogen IX + 3 O2 = protoporphyrin IX + 3 H2O2 [RHEA:25576]

Not placed at a step:
Other members. Genes: DNTS_006536 (A0A553Q1Z9)
